3-deoxy-D-manno-octulosonate biosynthesis in Dyella dinghuensis

Class: Carbohydrate biosynthesis. Proteins placed by automatic annotation (unreviewed entries).

Sub-pathway: 3-deoxy-D-manno-octulosonate from D-ribulose 5-phosphate
Step 2 of 3: 3-deoxy-8-phosphooctulonate synthase (EC 2.5.1.55). Genes: kdsA (EKH79_02510, A0A3S0RGD5)
  D-arabinose 5-phosphate + phosphoenolpyruvate + H2O = 3-deoxy-alpha-D-manno-2-octulosonate-8-phosphate + phosphate [RHEA:14053]
